Organism: Hordeum vulgare
Source: MapMan bin assignment (PLAZA 5.0)

Genes assigned to this bin (14):
Horvu_MOREX_7H01G673600, Horvu_MOREX_7H01G674000, Horvu_MOREX_7H01G714300, Horvu_MOREX_7H01G683500, Horvu_MOREX_7H01G163800, Horvu_MOREX_3H01G548800, Horvu_MOREX_7H01G164000, Horvu_MOREX_6H01G540600, Horvu_MOREX_7H01G685900, Horvu_MOREX_7H01G673300, Horvu_MOREX_4H01G375200, Horvu_MOREX_7H01G673700, Horvu_MOREX_6H01G192800, Horvu_MOREX_7H01G673100

MapMan bin: RNA biosynthesis > transcriptional regulation > transcription factor (ARR-B)
Identifier: 15.5.23
Parent bin: RNA biosynthesis > transcriptional regulation
